FAD biosynthesis in Stenomitos frigidus ULC18

Class: Cofactor biosynthesis. Proteins placed by automatic annotation (unreviewed entries).

Sub-pathway: FAD from FMN
Step 1 of 1: FAD synthase (EC 2.7.7.2); riboflavin kinase (EC 2.7.1.26). Genes: C7B82_25890 (A0A2T1DWI9)
  FMN + ATP + H(+) = FAD + diphosphate [RHEA:17237]
  riboflavin + ATP = FMN + ADP + H(+) [RHEA:14357]
